Glutamate metabolism in Mycobacterium kyorinense E861
Subsystem of EMBL GEMs Mycobacterium kyorinense E861, a genome-scale metabolic model of Mycobacterium kyorinense E861. It holds 4 reactions and 5 genes.
The model file names no subsystems; reactions are grouped by the subsystem or pathway that their identifiers have in BiGG, VMH, KEGG or MetaCyc, so a group may be only a fragment of its pathway.

1. Glutamate Decarboxylase (GLUDC), EC 4.1.1.15
   L-Glutamate + H+ => 4-Aminobutanoate + CO2  (cytosol)
   Genes: WP_065013415.1

2. Glutamate dehydrogenase  NAD (GLUDxi), EC 1.4.1.4
   L-Glutamate + H2O + NAD+ => 2-Oxoglutarate + H+ + NADH + Ammonium  (cytosol)
   Genes: WP_082969611.1

3. Glutamate dehydrogenase (NADP) (GLUDy), EC 1.4.1.4
   L-Glutamate + H2O + NADP+ <=> 2-Oxoglutarate + H+ + NADPH + Ammonium  (cytosol)
   Genes: WP_065015439.1

4. Glutamate synthase (NADPH) (GLUSy), EC 1.4.1.13
   2-Oxoglutarate + L-Glutamine + H+ + NADPH => 2 L-Glutamate + NADP+  (cytosol)
   Genes: WP_065012551.1 and WP_065012552.1

Genes: WP_065013415.1, WP_082969611.1, WP_065015439.1, WP_065012551.1, WP_065012552.1